Proline degradation in Tropicibacter oceani YMD87

Genome GCF_029958925.1 (Alphaproteobacteria); 2 of 2 orthologous groups present.

- AdhE, Succinate-semialdehyde dehydrogenase (COG1012; EC 1.2.1.16): QF118_RS00245 (WP_282300633.1, 478 aa), QF118_RS00785 (WP_282300738.1, 494 aa), QF118_RS02130 (WP_282300995.1, 478 aa), QF118_RS02460 (WP_282301061.1, 491 aa), QF118_RS03625 (WP_282301286.1, 671 aa), QF118_RS03810 (WP_282301324.1, 458 aa), QF118_RS04055 (WP_282301369.1, 460 aa), QF118_RS04765 (WP_282301499.1, 778 aa), QF118_RS13905 (WP_282299647.1, 499 aa), QF118_RS16575 (WP_282300152.1, 502 aa), QF118_RS16775 (WP_282300191.1, 504 aa), QF118_RS17355 (WP_282300293.1, 474 aa)
- PutA, Proline dehydrogenase (COG0506; EC 1.5.5.2): QF118_RS07840 (WP_282302072.1, 1139 aa)
